Pyridoxal 5'-phosphate biosynthesis in Yimella lutea

Class: Cofactor biosynthesis. Proteins placed by automatic annotation (unreviewed entries).

Member: pyridoxal 5'-phosphate synthase (glutamine hydrolyzing) (EC 4.3.3.6). Genes: pdxS (FB459_1808, A0A542EG73)
  aldehydo-D-ribose 5-phosphate + D-glyceraldehyde 3-phosphate + L-glutamine = pyridoxal 5'-phosphate + L-glutamate + phosphate + 3 H2O + H(+) [RHEA:31507]
Member: pyridoxal 5'-phosphate synthase (glutamine hydrolyzing) (EC 4.3.3.6); glutaminase (EC 3.5.1.2). Genes: pdxT (FB459_1810, A0A542EG96)
  aldehydo-D-ribose 5-phosphate + D-glyceraldehyde 3-phosphate + L-glutamine = pyridoxal 5'-phosphate + L-glutamate + phosphate + 3 H2O + H(+) [RHEA:31507]
  L-glutamine + H2O = L-glutamate + NH4(+) [RHEA:15889]
